Organism: Rattus norvegicus
Source: TargetScanHuman 8.0
Method: default predictions from seed matches in 3' UTRs; a lower score predicts stronger repression; sites lie in this species' sequence aligned to the human 3' UTR, and genes are matched by the human symbol

Cumulative weighted context++ score -0.4 or lower (5):
Cd63, Hnrnpa1, Ddx17, Rab11fip1, Ppp4r2

Score from -0.4 to -0.2 (45):
Acer3, Ahctf1, Als2, Azin1, Clec4f, Cnot7, Cops5, Cpm, Ei24, Fam76a, Fzd2, Gabpa, Gal3st3, Hmga2, Hnrnpa2b1, Hnrnpa3, Il1rap, Itga4, Itga9, Kcnc3, Kcnk7, Kdm7a, Kpna4, Maml2, Mdga2,
Neurog2, Nrip3, Pcbp1, Pcbp2, Pgbd5, Ppme1, Rab14, Rims4, Rprd1a, Rsrc2, Slc6a6, Smap1, Smarcd1, Sowahb, Sp5, Srgap1, Stag2, Tmem170b, Tnpo2, Wwc2

Score weaker than -0.2, or not scored (102):
- Cacna1h (calcium voltage-gated channel subunit alpha1 H)
- Stt3a (STT3 oligosaccharyltransferase complex catalytic subunit A)
- Qtman (queuosine-tRNA mannosyltransferase)
- Lrch3 (leucine rich repeats and calponin homology domain containing 3)
- Ctdsp2 (CTD small phosphatase 2)
- Scn4b (sodium voltage-gated channel beta subunit 4)
- Rasal2 (RAS protein activator like 2)
- KIAA1045
- ZNF280C
- Wwc3 (WWC family member 3)
- Man2a1 (mannosidase, alpha, class 2A, member 1)
- Eif4e3 (eukaryotic translation initiation factor 4E family member 3)
- Mrps18b (mitochondrial ribosomal protein S18B)
- Cadm1 (cell adhesion molecule 1)
- Ctdspl (CTD small phosphatase like)
- ZNF207
- Setbp1 (SET binding protein 1)
- Ptpn12 (protein tyrosine phosphatase, non-receptor type 12)
- Cic (capicua transcriptional repressor)
- Chrdl1 (chordin-like 1)
- Scrt2 (scratch family transcriptional repressor 2)
- Csmd1 (CUB and Sushi multiple domains 1)
- Tet3 (tet methylcytosine dioxygenase 3)
- Papola (poly (A) polymerase alpha)
- Dr1 (down-regulator of transcription 1)
- Shank2 (SH3 and multiple ankyrin repeat domains 2)
- Cdc73 (cell division cycle 73)
- Csf1 (colony stimulating factor 1)
- Ap1s1 (adaptor related protein complex 1 subunit sigma 1)
- Ago1 (argonaute RISC component 1)
- Urb1 (URB1 ribosome biogenesis factor)
- Luc7l1 (LUC7 pre-mRNA splicing factor like 1)
- Ube2ql1 (ubiquitin conjugating enzyme E2 QL1)
- C11orf30
- Ywhae (tyrosine 3-monooxygenase/tryptophan 5-monooxygenase activation protein, epsilon)
- Rnps1 (RNA binding protein with serine rich domain 1)
- Dst (dystonin)
- B4galt1 (beta-1,4-galactosyltransferase 1)
- Slc1a3 (solute carrier family 1 member 3)
- Plekho1 (pleckstrin homology domain containing O1)
- Rbm3 (RNA binding motif protein 3)
- Tnks2 (tankyrase 2)
- Slain2 (SLAIN motif family, member 2)
- Mctp1 (multiple C2 and transmembrane domain containing 1)
- AL590483.1
- Ankrd52 (ankyrin repeat domain 52)
- Rxrb (retinoid X receptor beta)
- Uba2 (ubiquitin-like modifier activating enzyme 2)
- Csnk1g3 (casein kinase 1, gamma 3)
- KIAA0087
- Fam135b (family with sequence similarity 135, member B)
- Bach2 (BACH transcriptional regulator 2)
- Spats2l (spermatogenesis associated, serine-rich 2-like)
- Erc2 (ELKS/RAB6-interacting/CAST family member 2)
- Eif2ak1 (eukaryotic translation initiation factor 2 alpha kinase 1)
- Foxo1 (forkhead box O1)
- Rnf207 (ring finger protein 207)
- Arfgef1 (ARF guanine nucleotide exchange factor 1)
- Hic2 (HIC ZBTB transcriptional repressor 2)
- Avl9 (AVL9 cell migration associated)
- Sp1 (Sp1 transcription factor)
- Zfhx3 (zinc finger homeobox 3)
- Cbl (Cbl proto-oncogene)
- Hipk2 (homeodomain interacting protein kinase 2)
- Eda (ectodysplasin-A)
- Zfp830 (zinc finger protein 830)
- Cttnbp2nl (CTTNBP2 N-terminal like)
- Pou3f2 (POU class 3 homeobox 2)
- Rsbn1l (round spermatid basic protein 1-like)
- Pcdh17 (protocadherin 17)
- Lsm6 (LSM6 homolog, U6 small nuclear RNA and mRNA degradation associated)
- Zc3h10 (zinc finger CCCH type containing 10)
- Mex3b (mex-3 RNA binding family member B)
- Timp4 (TIMP metallopeptidase inhibitor 4)
- Ap5m1 (adaptor related protein complex 5 subunit mu 1)
- Tgfbr1 (transforming growth factor, beta receptor 1)
- ZNF395
- Fbxl19 (F-box and leucine-rich repeat protein 19)
- Msi1 (musashi RNA-binding protein 1)
- Mef2d (myocyte enhancer factor 2D)
- Ptgr3 (prostaglandin reductase 3)
- Psmd11 (proteasome 26S subunit, non-ATPase 11)
- Mob1b (MOB kinase activator 1B)
- Kpnb1 (karyopherin subunit beta 1)
- Pappa (pappalysin 1)
- Tmem178b (transmembrane protein 178B)
- Nrip1 (nuclear receptor interacting protein 1)
- Naa40 (N(alpha)-acetyltransferase 40, NatD catalytic subunit)
- Nucks1 (nuclear casein kinase and cyclin-dependent kinase substrate 1)
- Nufip2 (nuclear FMR1 interacting protein 2)
- Ppp1r18 (protein phosphatase 1, regulatory subunit 18)
- Taok1 (TAO kinase 1)
- Frmd6 (FERM domain containing 6)
- Abi2 (abl-interactor 2)
- Tyro3 (TYRO3 protein tyrosine kinase)
- Kmt2c (lysine methyltransferase 2C)
- Slc39a14 (solute carrier family 39 member 14)
- Sbno1 (strawberry notch homolog 1)
- Myo6 (myosin VI)
- Pias4 (protein inhibitor of activated STAT, 4)
- Ccdc180 (coiled-coil domain containing 180)
- Runx1t1 (RUNX1 partner transcriptional co-repressor 1)

microRNA family: miR-490-3p (seed AACCUGG)
Members: rno-miR-490-3p CAACCUGGAGGACUCCAUGCUG
